5-phospho-alpha-D-ribose 1-diphosphate biosynthesis in Amaricoccus macauensis

Class: Metabolic intermediate biosynthesis. Proteins placed by automatic annotation (unreviewed entries).

Sub-pathway: 5-phospho-alpha-D-ribose 1-diphosphate from D-ribose 5-phosphate (route I)
Step 1 of 1: ribose-phosphate diphosphokinase (EC 2.7.6.1). Genes: prs (HNP73_000594, A0A840SMK3)
  D-ribose 5-phosphate + ATP = 5-phospho-alpha-D-ribose 1-diphosphate + AMP + H(+) [RHEA:15609]

Not placed at a step:
Member: phosphopentomutase (EC 5.4.2.7). Genes: deoB (HNP73_001680, A0A840SL90)
  alpha-D-ribose 1-phosphate = D-ribose 5-phosphate [RHEA:18793]
  2-deoxy-alpha-D-ribose 1-phosphate = 2-deoxy-D-ribose 5-phosphate [RHEA:27658]
Member: phosphopentomutase (EC 5.4.2.7). Genes: deoB (HNP73_003343, A0A840SU90)
  2-deoxy-alpha-D-ribose 1-phosphate = 2-deoxy-D-ribose 5-phosphate [RHEA:27658]
  alpha-D-ribose 1-phosphate = D-ribose 5-phosphate [RHEA:18793]
